Reactions with no subsystem in Novosphingobium capsulatum NBRC 12533
Subsystem of EMBL GEMs Novosphingobium capsulatum NBRC 12533, a genome-scale metabolic model of Novosphingobium capsulatum NBRC 12533. It holds 18 reactions and 13 genes.

1. 3 hydroxyacyl CoA dehydratase  3 hydroxydodecanoyl CoA (ECOAH5_2)
   (S)-3-Hydroxydodecanoyl-CoA <=> H2O + Trans Dodec 2 enoyl CoA  (cytosol)
   Genes: WP_062787767.1 or WP_062788765.1

2. NAD(P)H-flavin oxidoreductase (FLDO), EC 1.5.1.39
   Reduced FMN + Nicotinamide adenine dinucleotide phosphate => FMN + H+ + Nicotinamide adenine dinucleotide phosphate - reduced  (cytosol)
   Genes: WP_062781993.1

3. Glutaredoxin reductase (GRXR), EC 1.8.4.2
   Glutaredoxin (oxidized) + 2 Reduced glutathione => Glutaredoxin (reduced) + Oxidized glutathione  (cytosol)
   Genes: WP_022675083.1 or WP_028657658.1

4. SCYSSL (SCYSSL_1)
   2 Reduced glutathione + S-Sulfo-L-cysteine <=> L-Cysteine + Oxidized glutathione + H+ + Sulfite  (cytosol)

5. Cysteine lyase (nadph) (CYSLY3)
   L-Cysteine + H+ + Nicotinamide adenine dinucleotide phosphate - reduced => L-Alanine + Hydrogen sulfide + Nicotinamide adenine dinucleotide phosphate  (cytosol)
   Genes: WP_062787814.1

6. Biomass reaction (Growth)
   0.000215957 10-Formyltetrahydrofolate + 0.497466 L-Alanine + 0.000215957 S-Adenosyl-L-methionine + 0.286451 L-Arginine + 0.233442 L-Asparagine + 0.233442 L-Aspartate + 52.4155 ATP + 0.00504062 Calcium + 0.00504062 Chloride + 0.000557809 Coenzyme A + 9.68419e-05 Co2+ + 0.129292 CTP + 0.000686609 Cu2+ + 0.0886878 L-Cysteine + 0.0253397 DATP + 0.0261638 DCTP + 0.0261638 DGTP + 0.0253397 DTTP + 0.000215957 Flavin adenine dinucleotide oxidized + 0.00650293 Fe2+ + 0.00756142 Fe3+ + 0.254849 L-Glutamine + 0.254849 L-Glutamate + 0.59329 Glycine + 0.208303 GTP + 47.0666 H2O + 0.0917461 L-Histidine + 0.281354 L-Isoleucine + 0.189029 Potassium + 0.436303 L-Leucine + 0.332324 L-Lysine + 0.148832 L-Methionine + 0.00840103 Magnesium + 0.000215957 5,10-Methylenetetrahydrofolate + 0.000669178 Mn2+ + 9.68419e-05 Menaquinol 8 + 0.00177318 Nicotinamide adenine dinucleotide + 0.000432883 Nicotinamide adenine dinucleotide phosphate + 0.179414 L-Phenylalanine + 0.214074 L-Proline + 0.000215957 Pyridoxal 5'-phosphate + 0.000215957 Riboflavin + 0.208977 L-Serine + 0.004201 Sulfate + 0.000215957 5,6,7,8-Tetrahydrofolate + 0.000215957 Thiamine diphosphate + 0.245675 L-Threonine + 0.0550478 L-Tryptophan + 0.133541 L-Tyrosine + 0.0968419 Undecaprenyl-diphospho-N-acetylmuramoyl-(N-acetylglucosamine)-L-ala-D-glu-meso-2,6-diaminopimeloyl-D-ala-D-ala + 0.139553 UTP + 0.409798 L-Valine + 0.000330231 Zinc => 52.2462 ADP + 52.2462 H+ + 52.242 Phosphate + 0.749462 Diphosphate  (cytosol)

7. 3 hydroxyacyl CoA dehydrogenase  acetoacetyl CoA (HACD1_2)
   Acetoacetyl-CoA + H+ + Nicotinamide adenine dinucleotide - reduced <=> Nicotinamide adenine dinucleotide + S 3 Hydroxybutyryl CoA  (cytosol)
   Genes: WP_062783745.1 or WP_062784414.1

8. 3 hydroxyacyl CoA dehydratase  3 hydroxybutanoyl CoA (ECOAH1_2)
   S 3 Hydroxybutyryl CoA <=> Crotonoyl-CoA + H2O  (cytosol)
   Genes: WP_062787767.1 or WP_062788765.1

9. HOPNTAL3, EC 4.1.3.39
   4-Hydroxy-2-oxopentanoate => Acetaldehyde + Pyruvate  (cytosol)

10. IMP cyclohydrolase (ICH), EC 3.5.4.10
   5-Formamido-1-(5-phospho-D-ribosyl)imidazole-4-carboxamide => H2O + IMP  (cytosol)
   Genes: WP_062783211.1

11. 3-ketoacyl-CoA thiolase (KAT2), EC 2.3.1.9
   3-Oxohexanoyl-CoA + Coenzyme A => Acetyl-CoA + Butanoyl-CoA  (cytosol)
   Genes: WP_062782110.1 or WP_062783903.1

12. 3-ketoacyl-CoA thiolase (KAT3), EC 2.3.1.9
   3-Oxooctanoyl-CoA + Coenzyme A => Acetyl-CoA + Hexanoyl-CoA (n-C6:0CoA)  (cytosol)
   Genes: WP_062783903.1

13. 3-ketoacyl-CoA thiolase (KAT4), EC 2.3.1.9
   3-Oxodecanoyl-CoA + Coenzyme A => Acetyl-CoA + Octanoyl-CoA (n-C8:0CoA)  (cytosol)
   Genes: WP_062783903.1

14. 3-ketoacyl-CoA thiolase (KAT5), EC 2.3.1.9
   3-Oxododecanoyl-CoA + Coenzyme A => Acetyl-CoA + Decanoyl-CoA (n-C10:0CoA)  (cytosol)
   Genes: WP_062783903.1

15. 3-ketoacyl-CoA thiolase (KAT6), EC 2.3.1.9
   3-Oxotetradecanoyl-CoA + Coenzyme A => Acetyl-CoA + Dodecanoyl-CoA (n-C12:0CoA)  (cytosol)
   Genes: WP_062783903.1

16. 3-ketoacyl-CoA thiolase (KAT7), EC 2.3.1.9
   3-Oxohexadecanoyl-CoA + Coenzyme A => Acetyl-CoA + Tetradecanoyl-CoA (n-C14:0CoA)  (cytosol)
   Genes: WP_062783903.1

17. Phosphoglycerate kinase (PGK_1)
   3-Phospho-D-glyceroyl phosphate + ADP <=> 3-Phospho-D-glycerate + ATP  (cytosol)
   Genes: WP_062782506.1

18. Succinyldiaminopimelate transaminase (SDPTAi), EC 2.6.1.17
   L-Glutamate + N-Succinyl-2-L-amino-6-oxoheptanedioate => 2-Oxoglutarate + N-Succinyl-LL-2,6-diaminoheptanedioate  (cytosol)
   Genes: WP_062785193.1